# Cell cycle organisation > DNA replication > initiation > GINS DNA replication fork maintenance complex > component PSF2

Organism: Calamus simplicifolius
Source: MapMan bin assignment (PLAZA 5.0)

Genes assigned to this bin (2):
- CALSI_Maker00005650
- CALSI_Maker00049242

Identifier: 13.2.2.5.2
Parent bin: Cell cycle organisation > DNA replication > initiation > GINS DNA replication fork maintenance complex
